# Nutrient uptake > metal homeostasis > iron > iron storage > iron transporter (VIT)

Organism: Triticum turgidum
Source: MapMan bin assignment (PLAZA 5.0)

Genes assigned to this bin (3):
- TRITD7Av1G227020
- TRITD2Bv1G163520
- TRITD5Bv1G123540

Identifier: 25.4.2.4.3
Parent bin: Nutrient uptake > metal homeostasis > iron > iron storage
